Pathway: Peroxisome - Saccharothrix syringae
KEGG pathway ssyi04146
Organism: Saccharothrix syringae (Prokaryotes > Bacteria > Actinomycetota > Saccharothrix)
Derived from the reference map by orthology, which does not show that the pathway is active here.
Class: Cellular Processes > Transport and catabolism

Genes
  EKG83_38180: CoA transferase [K01796; EC 5.1.99.4]
  EKG83_34790: acyl-CoA oxidase [K00232; EC 1.3.3.6]
  EKG83_08055: long-chain fatty acid--CoA ligase [K01897; EC 6.2.1.3]
  EKG83_36280: long-chain fatty acid--CoA ligase [K01897; EC 6.2.1.3]
  EKG83_37090: long-chain fatty acid--CoA ligase [K01897; EC 6.2.1.3]
  EKG83_44650: acyl-CoA synthetase [K01897; EC 6.2.1.3]
  EKG83_04575: NAD(+) diphosphatase [K03426; EC 3.6.1.22]
  EKG83_02790: FAD-binding oxidoreductase [K00803; EC 2.5.1.26]
  EKG83_24655: FAD-binding oxidoreductase [K00273; EC 1.4.3.3]
  EKG83_43220: NADP-dependent isocitrate dehydrogenase [K00031; EC 1.1.1.42]
  EKG83_42650: hydroxymethylglutaryl-CoA lyase [K01640; EC 4.1.3.4]
  EKG83_01255: catalase [K03781; EC 1.11.1.6]
  EKG83_22755: catalase [K03781; EC 1.11.1.6]
  EKG83_37060: catalase [K03781; EC 1.11.1.6]
  EKG83_18305: superoxide dismutase [K04565; EC 1.15.1.1]
  EKG83_19760: superoxide dismutase family protein [K04565; EC 1.15.1.1]
  EKG83_45020: superoxide dismutase [K04565; EC 1.15.1.1]
  EKG83_17015: superoxide dismutase [K04564; EC 1.15.1.1]
